# Cell cycle organisation > mitosis and meiosis > meiotic recombination > DNA strand exchange > RAD51c-XRCC3 accessory DSB repair heterodimer

Organism: Solanum lycopersicum
Source: MapMan bin assignment (PLAZA 5.0)

Cell cycle organisation > mitosis and meiosis > meiotic recombination > DNA strand exchange > RAD51c-XRCC3 accessory DSB repair heterodimer > component RAD51C (1):
Solyc05g050960.4

Cell cycle organisation > mitosis and meiosis > meiotic recombination > DNA strand exchange > RAD51c-XRCC3 accessory DSB repair heterodimer > component XRCC3 (1):
- LOC101245268 (DNA repair protein XRCC3 homolog)

Identifier: 13.3.5.4.3
Parent bin: Cell cycle organisation > mitosis and meiosis > meiotic recombination > DNA strand exchange
Child terms with annotated genes: Cell cycle organisation > mitosis and meiosis > meiotic recombination > DNA strand exchange > RAD51c-XRCC3 accessory DSB repair heterodimer > component RAD51C (1); Cell cycle organisation > mitosis and meiosis > meiotic recombination > DNA strand exchange > RAD51c-XRCC3 accessory DSB repair heterodimer > component XRCC3 (1)
